L-lysine degradation via saccharopine pathway in Peribacillus simplex

Class: Amino-acid degradation. Proteins placed by automatic annotation (unreviewed entries).

Sub-pathway: glutaryl-CoA from L-lysine
Step 6 of 6: dihydrolipoyllysine-residue succinyltransferase (EC 2.3.1.61). Genes: AS888_12955 (A0A120GR70)
  N(6)-[(R)-dihydrolipoyl]-L-lysyl-[protein] + succinyl-CoA = N(6)-[(R)-S(8)-succinyldihydrolipoyl]-L-lysyl-[protein] + CoA [RHEA:15213]
